One subsystem of Photobacterium_sp__A22_bc66__testmultiplegenomes_RAST_fbamodel_SEED_model (TheMEMOLab/SalmonMicrobialGenomeAtlas_SMGA), a genome-scale metabolic model of Photobacterium sp.: 17 reactions and 25 genes.
The model file names no subsystems; reactions are grouped by the subsystem or pathway that their identifiers have in BiGG, VMH, KEGG or MetaCyc, so a group may be only a fragment of its pathway.

reaction | equation | compartment | EC | gene rule | PMID
ATP:2-dehydro-3-deoxy-D-gluconate 6-phosphotransferase | ATP + 2-keto-3-deoxygluconate => ADP + H+ + 2-Keto-3-deoxy-6-phosphogluconate | cytosol_0 | 2.7.1.178, 2.7.1.45 | Photobacterium_sp._A22_bc66__testmultiplegenomes.RAST.CDS.4854 or Photobacterium_sp._A22_bc66__testmultiplegenomes.RAST.CDS.2719 or Photobacterium_sp._A22_bc66__testmultiplegenomes.RAST.CDS.4930 or Photobacterium_sp._A22_bc66__testmultiplegenomes.RAST.CDS.4291 or Photobacterium_sp._A22_bc66__testmultiplegenomes.RAST.CDS.2431 | -
2 dehydro 3 deoxy D gluconate 6 phosphate D glyceraldehyde 3 phosphate lyase | 2-Keto-3-deoxy-6-phosphogluconate => Pyruvate + Glyceraldehyde3-phosphate | cytosol_0 | 4.1.2.-, 4.1.2.14 | Photobacterium_sp._A22_bc66__testmultiplegenomes.RAST.CDS.4929 or Photobacterium_sp._A22_bc66__testmultiplegenomes.RAST.CDS.4853 or Photobacterium_sp._A22_bc66__testmultiplegenomes.RAST.CDS.4290 or Photobacterium_sp._A22_bc66__testmultiplegenomes.RAST.CDS.2430 or Photobacterium_sp._A22_bc66__testmultiplegenomes.RAST.CDS.2718 or Photobacterium_sp._A22_bc66__testmultiplegenomes.RAST.CDS.2717 | -
sedoheptulose 7 phosphate D glyceraldehyde 3 phosphate glyceronetransferase | Glyceraldehyde3-phosphate + Sedoheptulose7-phosphate <=> D-fructose-6-phosphate + D-Erythrose4-phosphate | cytosol_0 | 2.2.1.2 | Photobacterium_sp._A22_bc66__testmultiplegenomes.RAST.CDS.4831 | -
Sedoheptulose 7 phosphate D glyceraldehyde 3 phosphate glycolaldehyde transferase | Glyceraldehyde3-phosphate + Sedoheptulose7-phosphate <=> ribose-5-phosphate + D-Xylulose5-phosphate | cytosol_0 | 2.2.1.1 | Photobacterium_sp._A22_bc66__testmultiplegenomes.RAST.CDS.870 or Photobacterium_sp._A22_bc66__testmultiplegenomes.RAST.CDS.4830 | -
D ribose 5 phosphate aldose ketose isomerase | ribose-5-phosphate <=> D-Ribulose5-phosphate | cytosol_0 | 5.3.1.6 | Photobacterium_sp._A22_bc66__testmultiplegenomes.RAST.CDS.880 | -
D-Ribulose-5-phosphate 3-epimerase | D-Ribulose5-phosphate <=> D-Xylulose5-phosphate | cytosol_0 | 5.1.3.1 | Photobacterium_sp._A22_bc66__testmultiplegenomes.RAST.CDS.624 | -
ATP D ribose 5 phosphate diphosphotransferase | ATP + ribose-5-phosphate <=> AMP + H+ + PRPP | cytosol_0 | 2.7.6.1 | Photobacterium_sp._A22_bc66__testmultiplegenomes.RAST.CDS.1093 | -
D-Ribose 1,5-phosphomutase | ribose-5-phosphate => Ribose 1-phosphate | cytosol_0 | 5.4.2.2, 5.4.2.7 | Photobacterium_sp._A22_bc66__testmultiplegenomes.RAST.CDS.3357 | -
2 deoxy D ribose 5 phosphate acetaldehyde lyase D glyceraldehyde 3 phosphate forming | deoxyribose-5-phosphate <=> Acetaldehyde + Glyceraldehyde3-phosphate | cytosol_0 | 4.1.2.4 | Photobacterium_sp._A22_bc66__testmultiplegenomes.RAST.CDS.3359 or Photobacterium_sp._A22_bc66__testmultiplegenomes.RAST.CDS.2336 | -
6-Phospho-D-glucono-1,5-lactone lactonohydrolase | H2O + 6-phospho-D-glucono-1-5-lactone => H+ + 6-Phospho-D-gluconate | cytosol_0 | 3.1.1.31 | Photobacterium_sp._A22_bc66__testmultiplegenomes.RAST.CDS.2577 | -
6 Phospho D gluconate hydro lyase2 dehydro 3 deoxy 6 phospho D gluconate forming | 6-Phospho-D-gluconate => H2O + 2-Keto-3-deoxy-6-phosphogluconate | cytosol_0 | 4.2.1.12 | Photobacterium_sp._A22_bc66__testmultiplegenomes.RAST.CDS.4494 | -
6-Phospho-D-gluconate:NADP+ 2-oxidoreductase (decarboxylating) | NADP + 6-Phospho-D-gluconate => NADPH + CO2 + D-Ribulose5-phosphate | cytosol_0 | 1.1.1.351, 1.1.1.44 | Photobacterium_sp._A22_bc66__testmultiplegenomes.RAST.CDS.2576 or Photobacterium_sp._A22_bc66__testmultiplegenomes.RAST.CDS.2576 | -
6-Phospho-D-gluconate hydro-lyase(2-dehydro-3-deoxy-6-phospho-D-gluconate-forming) | 6-Phospho-D-gluconate => H2O + 2-Dehydro-3-deoxy-D-galactonate 6-phosphate | cytosol_0 | 4.2.1.12 | Photobacterium_sp._A22_bc66__testmultiplegenomes.RAST.CDS.4494 | -
ATP:D-ribose 5-phosphotransferase | ATP + D-Ribose => ADP + H+ + ribose-5-phosphate | cytosol_0 | 2.7.1.15 | Photobacterium_sp._A22_bc66__testmultiplegenomes.RAST.CDS.4362 | -
ATP R glycerate 2 phosphotransferase | ATP + Glycerate => ADP + H+ + 2-Phospho-D-glycerate | cytosol_0 | 2.7.1.-, 2.7.1.165, 2.7.1.31 | Photobacterium_sp._A22_bc66__testmultiplegenomes.RAST.CDS.1688 | -
2-Deoxy-D-ribose 1-phosphate 1,5-phosphomutase | deoxyribose-1-phosphate <=> deoxyribose-5-phosphate | cytosol_0 | 5.4.2.7 | Photobacterium_sp._A22_bc66__testmultiplegenomes.RAST.CDS.3357 | -
Deoxyribokinase | ADP + H+ + deoxyribose-5-phosphate <=> ATP + Thyminose | cytosol_0 | 2.7.1.15 | Photobacterium_sp._A22_bc66__testmultiplegenomes.RAST.CDS.4362 | -

Subsystem: Pentose phosphate pathway